Cationic antimicrobial peptide (CAMP) resistance - Paraburkholderia kururiensis
KEGG pathway phun01503
Organism: Paraburkholderia kururiensis (Prokaryotes > Bacteria > Betaproteobacteria > Paraburkholderia)
The steps and any description are KEGG's general ones. This genome's genes are matched to them by orthology.
Only part of this genome's gene assignments is listed here.
Class: Human Diseases > Drug resistance: antimicrobial

Interactions and regulation (reference wiring, genes placed by orthology):
  lpxA activates KDO2-lipid A.

Genes:
  lpxA (U0042_09250): UDP-N-acetylglucosamine acyltransferase [K00677; EC 2.3.1.129]
  U0042_13635: efflux RND transporter periplasmic adaptor subunit [K03585]
  U0042_21800: efflux RND transporter periplasmic adaptor subunit [K03585]
  U0042_28120: efflux RND transporter periplasmic adaptor subunit [K03585]
  U0042_08775: peptidylprolyl isomerase [K03767; EC 5.2.1.8]
  U0042_11415: glycosyltransferase [K10012; EC 2.4.2.53]
  mprF (U0042_06285): phosphatidylglycerol lysyltransferase [K14205; EC 2.3.2.3]
